Pathway: Valine, leucine and isoleucine degradation - Mucilaginibacter empetricola
KEGG pathway memp00280
Organism: Mucilaginibacter empetricola (Prokaryotes > Bacteria > Bacteroidota > Mucilaginibacter)
Projected from a reference pathway through KEGG orthologs, so not all of it need apply to this organism.
Only part of this genome's gene assignments is listed here.
Class: Metabolism > Amino acid metabolism

Reactions
- Enzyme N6-(dihydrolipoyl)lysine => Enzyme N6-(lipoyl)lysine. Enzyme N6-(dihydrolipoyl)lysine + NAD+ <=> Enzyme N6-(lipoyl)lysine + NADH + H+ (R07618, EC 1.8.1.4). Catalysed by dihydrolipoyl dehydrogenase: lpdA (HDF24_08265), lpdA (HDF24_20535).
